Organism: Botryobasidium botryosum FD-172 SS1. Proteins placed by automatic annotation (unreviewed entries).

Sub-pathway: protein N(6)-(lipoyl)lysine from lipoate
Step 1 of 2: lipoate--protein ligase (EC 6.3.1.20). Genes: BOTBODRAFT_108526 (A0A067MU71)
  L-lysyl-[lipoyl-carrier protein] + (R)-lipoate + ATP = N(6)-[(R)-lipoyl]-L-lysyl-[lipoyl-carrier protein] + AMP + diphosphate + H(+) [RHEA:49288]

Pathway: protein lipoylation via exogenous pathway (protein modification) in Botryobasidium botryosum FD-172 SS1.
